Organism: Brassica napus
Source: MapMan bin assignment (PLAZA 5.0)

A-class (78):
A01p00890, A01p10390, A01p38870, A02p07320, A02p29290, A02p31390, A03p17830, A03p18960, A03p24000, A03p37480, A03p39120, A03p51300, A03p51540, A05p03620, A05p13840, A05p37140, A06p06310, A06p12810, A06p20710, A06p39420, A06p45000, A06p46410, A07p11130, A08p13790, A08p25440,
A08p30500, A08p31210, A08p35680, A09p08970, A09p23060, A09p37530, A09p60690, A09p66450, A09p67010, A09p67290, A10p00690, A10p05970, A10p16350, A10p27250, BNapus_Darmor_BZH_scaffold_109p00050, C01p01020, C01p12340, C01p12790, C01p49460, C01p53130, C02p12780, C02p46490, C02p48730, C03p20900, C03p28610,
C03p45480, C03p47400, C03p70980, C03p75370, C03p81200, C04p04220, C05p00730, C05p05450, C05p07680, C05p15130, C05p27510, C05p55570, C06p47760, C07p16780, C07p29010, C07p31180, C07p49710, C07p49990, C08p03010, C08p17650, C08p18470, C08p44180, C08p50600, C08p51270, C09p10420,
C09p29800, C09p51410, C09p67060

B-class (8):
C07p48620 A01p02860 A03p63910 C07p61370 A01p20210 A08p12920 C01p03180 C01p25350

C-class (10):
A05p21680, A05p39130, A08p07590, A10p07700, A10p32510, C02p01120, C05p36440, C05p58150, C06p00440, C09p73330

D-class (9):
A09p22920, A06p45210, C07p48830, A03p50510, A03p37260, C01p11180, A09p69360, A01p09610, C03p45120

E-class (21):
C03p67200, A06p26930, A01p26410, C08p28940, A07p21760, A03p01210, C03p13240, A04p05990, C06p21570, A10p17090, A03p11460, C03p70310, C04p38930, A09p46620, A06p21110, C05p58160, C03p01550, A03p11440, C09p52360, A05p39140, C01p33520

F-class (9):
A01p11520, A04p04980, A06p46760, A09p21590, A09p47780, C01p13580, C07p27920, C08p30040, C09p27530

G-class (26):
C03p49760, C08p21650, A07p00490, A06p01930, C08p04300, A09p29380, A05p19100, C03p34720, A03p40860, C05p46690, A05p30780, A01p35630, A09p57910, C08p41140, C07p00940, C03p90540, A04p16480, A08p28450, A03p28710, C06p07490, C05p34790, A08p04100, C04p51000, C01p45220, C06p13830,
A08p02240

H-class (16):
A04p33410, C04p71120, A03p04460, A03p24820, C08p40870, A10p27310, C04p05570, C03p04950, C03p29600, C07p62800, A05p04760, A03p65830, C09p10320, A09p08900, A09p57670, C09p67160

MapMan bin: Vesicle trafficking > post-Golgi trafficking > vesicle tethering > RAB-GTPase activities
Identifier: 22.3.4.1
Parent bin: Vesicle trafficking > post-Golgi trafficking > vesicle tethering
Child terms with annotated genes: Vesicle trafficking > post-Golgi trafficking > vesicle tethering > RAB-GTPase activities > A-class RAB GTPase (78); Vesicle trafficking > post-Golgi trafficking > vesicle tethering > RAB-GTPase activities > B-class RAB GTPase (8); Vesicle trafficking > post-Golgi trafficking > vesicle tethering > RAB-GTPase activities > C-class RAB GTPase (10); Vesicle trafficking > post-Golgi trafficking > vesicle tethering > RAB-GTPase activities > D-class RAB GTPase (9); Vesicle trafficking > post-Golgi trafficking > vesicle tethering > RAB-GTPase activities > E-class RAB GTPase (21); Vesicle trafficking > post-Golgi trafficking > vesicle tethering > RAB-GTPase activities > F-class RAB GTPase (9); Vesicle trafficking > post-Golgi trafficking > vesicle tethering > RAB-GTPase activities > G-class RAB GTPase (26); Vesicle trafficking > post-Golgi trafficking > vesicle tethering > RAB-GTPase activities > H-class RAB GTPase (16)
